Clusters of the STRING functional association network
Organism: Halobacterium salinarum NRC-1

Mixed, incl. Thioredoxin, and Luciferase-like domain: rpoeps, VNG_0170C, VNG_RS01855, VNG_RS01975, VNG_RS02845, VNG_RS03610, yvbT, VNG_RS06270, VNG_RS06275, VNG_RS06265
Mixed, incl. Luciferase-like domain, and CNNM, transmembrane domain: VNG_RS01855, VNG_RS01975, VNG_RS02845, VNG_RS03610, yvbT
Mixed, incl. Thioredoxin, and Acetyltransferase (GNAT) domain: rpoeps, VNG_0170C, VNG_RS06270, VNG_RS06275, VNG_RS06265
Mostly uncharacterized, incl. Haloacid dehalogenase-like hydrolase, and Ribonuclease Z/Hydroxyacylglutathione hydrolase-like: cspD1, VNG_RS00400, serA3, VNG_RS00410, VNG_RS00615, VNG_0151C, prrC, VNG_RS00630, VNG_RS00640, VNG_RS00980, VNG_RS00995, dtd, thiR, VNG_RS01180, VNG_RS01185, VNG_RS01190, VNG_RS02380, gul1, VNG_RS03435, pho2, VNG_RS03455, yqjM, VNG_RS14195, VNG_RS04040, VNG_RS04045, hpcE, VNG_RS04055, VNG_RS04060, VNG_1095H, VNG_RS04290, entB1, VNG_RS04745, VNG_RS06475, VNG_RS06480, VNG_RS07335, trp2, VNG_RS07345, VNG_RS07350, VNG_RS07355, VNG_RS08410, dld, VNG_RS09955, VNG_2544H, VNG_RS10230, VNG_RS10270, VNG_2626H, fau-1
Mostly uncharacterized, incl. Haloacid dehalogenase-like hydrolase, and Thioredoxin-like superfamily: cspD1, VNG_RS00400, serA3, VNG_RS00410, VNG_RS00615, VNG_0151C, prrC, VNG_RS00630, VNG_RS00640, VNG_RS00980, VNG_RS00995, dtd, thiR, VNG_RS01180, VNG_RS01185, VNG_RS01190, VNG_RS02380, gul1, VNG_RS03435, pho2, VNG_RS03455, yqjM, VNG_RS14195, VNG_RS04745, VNG_RS06475, VNG_RS06480, VNG_RS07335, trp2, VNG_RS07345, VNG_RS07350, VNG_RS07355, VNG_RS08410, dld, VNG_RS10230, VNG_RS10270, VNG_2626H, fau-1
Mostly uncharacterized, incl. Haloacid dehalogenase-like hydrolase, and Thioredoxin-like superfamily: cspD1, VNG_RS00400, serA3, VNG_RS00410, VNG_RS00615, VNG_0151C, prrC, VNG_RS00630, VNG_RS00640, VNG_RS01180, VNG_RS01185, VNG_RS01190, VNG_RS02380, gul1, VNG_RS03435, pho2, VNG_RS03455, yqjM, VNG_RS14195, VNG_RS04745, VNG_RS07335, trp2, VNG_RS07345, VNG_RS07350, VNG_RS07355, VNG_RS10270, VNG_2626H, fau-1
Mostly uncharacterized, incl. Haloacid dehalogenase-like hydrolase, and Cold shock, CspA: cspD1, VNG_RS00400, serA3, VNG_RS00410, VNG_RS01180, VNG_RS01185, VNG_RS01190, gul1, VNG_RS03435, pho2, VNG_RS03455, VNG_RS04745, VNG_RS07335, trp2, VNG_RS07345, VNG_RS07350, VNG_RS07355
Mixed, incl. Haloacid dehalogenase-like hydrolase, and Cold shock, CspA: cspD1, VNG_RS00400, serA3, VNG_RS00410, VNG_RS01180, VNG_RS01185, VNG_RS01190, gul1, VNG_RS03435, pho2, VNG_RS03455, VNG_RS04745
Mixed, incl. Protein of unknown function (DUF555), and Amidohydrolase-related: VNG_RS01180, VNG_RS01185, VNG_RS01190, gul1, VNG_RS03435, pho2, VNG_RS03455
Mixed, incl. Ribosomal protein L2, domain 2, and rRNA-binding: nusG, rpl11p, rpb3, rpl2p, rpl29p, rps17p, rpl24p, rps8p, rpl6p, rpl18p, rpl30p, adk, map, nusA
Mixed, incl. Cold shock, CspA, and Phosphoglycolate phosphatase-like, domain 2: cspD1, VNG_RS00400, serA3, VNG_RS00410, VNG_RS04745
Mixed, incl. ABC transporter-like, ATP-binding domain, and P-loop containing nucleoside triphosphate hydrolase: VNG_RS07335, trp2, VNG_RS07345, VNG_RS07350, VNG_RS07355
Mixed, incl. Ribosomal large subunit biogenesis, and Peptidase M24: rpl29p, rps17p, rpl6p, rpl18p, rpl30p, map
Mixed, incl. Thioredoxin-like superfamily, and FMN binding: VNG_RS00615, VNG_0151C, prrC, VNG_RS00630, VNG_RS00640, VNG_RS02380, yqjM, VNG_RS14195, VNG_RS10270, VNG_2626H, fau-1
FMN binding, and Thioredoxin-like superfamily: VNG_RS00615, VNG_0151C, prrC, yqjM, VNG_RS10270
Mixed, incl. Ribbon-helix-helix protein, CopG, and Major Facilitator Superfamily: VNG_RS06475, VNG_RS06480, VNG_RS08410, dld, VNG_RS10230
Mixed, incl. Isochorismatase-like, and Hydrolase activity, acting on acid carbon-carbon bonds: VNG_RS04040, VNG_RS04045, hpcE, VNG_RS04055, VNG_RS04060, VNG_1095H, VNG_RS04290, entB1, VNG_RS09955, VNG_2544H
Mixed, incl. Isochorismatase-like, and Nucleus: VNG_1095H, VNG_RS04290, entB1, VNG_RS09955, VNG_2544H
Mixed, incl. Hydrolase activity, acting on acid carbon-carbon bonds, and Twin-arginine translocation pathway, signal sequence, bacterial/archaeal: VNG_RS04040, VNG_RS04045, hpcE, VNG_RS04055, VNG_RS04060
Mostly uncharacterized, incl. PKD/Chitinase domain, and PrkA AAA domain: cat1, yfmO2, yafB, yfmO1, VNG_RS02765, spoVR, VNG_RS02930, prkA, prk, VNG_RS02945, VNG_RS02950, VNG_RS03185, yfmJ, chi, chiA2, chiA3, yajO2, VNG_RS03890, ocd2, ush, VNG_RS05500, VNG_RS06690, htlB, VNG_RS06720, VNG_RS06730, VNG_RS06735, htlC, VNG_RS06750, hat2, mutT, VNG_RS08040, VNG_RS08045, VNG_RS08425, ocd1, VNG_RS08900, VNG_RS08905, engB, VNG_RS10125
Mixed, incl. PrkA AAA domain, and Ornithine cyclodeaminase, N-terminal: spoVR, VNG_RS02930, prkA, prk, VNG_RS02945, VNG_RS02950, ocd2, VNG_RS06690, htlB, VNG_RS06720, VNG_RS06730, VNG_RS06735, htlC, VNG_RS06750, VNG_RS08425, ocd1, VNG_RS08900, VNG_RS08905, engB, VNG_RS10125
Mixed, incl. PrkA AAA domain, and Ornithine cyclodeaminase, N-terminal: spoVR, VNG_RS02930, prkA, prk, ocd2, htlB, ocd1, VNG_RS08900, VNG_RS08905, engB, VNG_RS10125
PrkA AAA domain, and Protein MJ0935: spoVR, VNG_RS02930, prkA, prk, htlB
Mixed, incl. Ion channel, and Pyruvate kinase-like, insert domain superfamily: VNG_RS06720, VNG_RS06730, VNG_RS06735, htlC, VNG_RS06750
Mixed, incl. PKD/Chitinase domain, and Aldo/keto reductase family: cat1, yfmO2, yafB, yfmO1, VNG_RS02765, VNG_RS03185, yfmJ, chi, chiA2, chiA3, yajO2, VNG_RS03890, ush, VNG_RS05500, hat2, mutT, VNG_RS08040, VNG_RS08045
Mixed, incl. PKD/Chitinase domain, and Major Facilitator Superfamily: cat1, yfmO2, yfmO1, VNG_RS03185, yfmJ, chi, chiA2, chiA3, ush, VNG_RS05500
PKD/Chitinase domain, and NmrA-like family: VNG_RS03185, yfmJ, chi, chiA2, chiA3
Aldo/keto reductase family, and Helix-turn-helix, HxlR type: yafB, VNG_RS02765, yajO2, VNG_RS03890, mutT
Mixed, incl. NUDIX domain, and Protein of unknown function DUF5787: VNG_0430H, apa, pai1, VNG_RS04770, VNG_RS04780, VNG_RS14240, VNG_RS07610, VNG_1963H, rimI, VNG_RS10075, VNG_RS10080, VNG_RS10090, VNG_RS10365, vacB
Mixed, incl. KOW (Kyprides, Ouzounis, Woese) motif., and RNA polymerase, RBP11-like subunit: nusG, rpl11p, rpb3, rpl24p, rps8p, nusA
Mixed, incl. NUDIX domain, and RNA degradation: VNG_RS14240, VNG_RS07610, VNG_1963H, VNG_RS10090, VNG_RS10365, vacB
Mixed, incl. Protein of unknown function DUF5787, and AMP metabolic process: VNG_0430H, apa, pai1, VNG_RS04770, VNG_RS04780
Mixed, incl. GTPase of unknown function C-terminal, and Trimeric LpxA-like superfamily: gbp5, VNG_0506H, VNG_RS01985, VNG_RS01990, VNG_RS14175
Mixed, incl. RNA binding, and THUMP domain: VNG_RS05020, VNG_RS05035, VNG_RS05040, VNG_RS05045, VNG_1292H, VNG_RS05055, cyaB, mat, thiI, VNG_1300H
Mixed, incl. THUMP domain, and S-adenosylmethionine metabolic process: VNG_RS05055, cyaB, mat, thiI, VNG_1300H
Mixed, incl. RNA binding, and Hydrolase: VNG_RS05020, VNG_RS05035, VNG_RS05040, VNG_RS05045, VNG_1292H
Mixed, incl. Quorum sensing, and Phosphate ion transport: phoU, pstB2, pstA2, pstC2, phoX, prp1, ylnA, VNG_RS02965, VNG_RS02970, VNG_RS02980, VNG_RS02985, VNG_0762H, VNG_RS03000, VNG_RS03005, prp2, VNG_RS03015, VNG_RS03020, VNG_RS03025, VNG_RS05475, hyrA, kaiC, phnP, atp, phnE, phnC, hpb, VNG_RS09005, VNG_RS09015, VNG_RS09020, VNG_RS09175, VNG_RS09180, ykfD, oppD2, dppC2, dppB1, dppA, VNG_RS09210, glyS, VNG_2353H, appA, appB, appC, oppD1, appF, VNG_RS09685, VNG_2477H, VNG_2480H, pstB1, pstA1, pstC1, yqgG, VNG_RS09890, dppF, dppD, dppB2, dppC1, VNG_RS09915
Mixed, incl. Quorum sensing, and Phosphate ion transport: phoU, pstB2, pstA2, pstC2, phoX, prp1, ylnA, VNG_RS02965, VNG_RS02970, VNG_RS02980, VNG_RS02985, VNG_RS05475, hyrA, kaiC, phnP, atp, phnE, phnC, hpb, VNG_RS09005, VNG_RS09015, VNG_RS09020, VNG_RS09175, VNG_RS09180, ykfD, oppD2, dppC2, dppB1, dppA, VNG_RS09210, glyS, VNG_2353H, appA, appB, appC, oppD1, appF, VNG_RS09685, VNG_2477H, VNG_2480H, pstB1, pstA1, pstC1, yqgG, VNG_RS09890, dppF, dppD, dppB2, dppC1, VNG_RS09915
Mixed, incl. Phosphate ion transport, and Organic phosphonate transport: phoU, pstB2, pstA2, pstC2, phoX, prp1, ylnA, VNG_RS02965, VNG_RS02970, VNG_RS02980, VNG_RS02985, VNG_RS05475, hyrA, kaiC, phnP, atp, phnE, phnC, hpb, VNG_RS09005, VNG_RS09015, VNG_RS09020, VNG_RS09685, VNG_2477H, VNG_2480H, pstB1, pstA1, pstC1, yqgG
Mixed, incl. Phosphate ion transport, and Organic phosphonate transport: phoU, pstB2, pstA2, pstC2, phoX, prp1, VNG_RS05475, hyrA, kaiC, phnP, atp, phnE, phnC, hpb, VNG_RS09685, VNG_2477H, VNG_2480H, pstB1, pstA1, pstC1, yqgG
